Carbohydrate-active enzymes of one genome, by CAZy family (JGI protein ids).
Glycoside Hydrolases (GH) in 170 proteins; GlycosylTransferases (GT) in 96 proteins; Polysaccharide Lyases (PL) in 13 proteins; Carbohydrate Esterases (CE) in 17 proteins; Auxiliary Activitys (AA) in 44 proteins; Carbohydrate-Binding Modules (CBM) in 31 proteins

GH2 (2): 65033; 135023
GH3 (2): 134524; 86164
GH5 (25): 116892; 121756; 137895; 80741; 91647; 106107; 79890; 29457; 122705; 140168; 122552; 139497; 65364; 131500; 81587; 128995; 139111; 136029; 97999; 89651; 88354; 74142; 81174; 67138; 65845
GH9 (1): 131029
GH12 (2): 88980; 135550
GH13 (7): 82519; 71554; 65108; 139711; 107269; 137220; 108158
GH13+GH133 (1): 132058
GH13+GT5 (1): 65933
GH15 (1): 135152
GH15+CBM20 (1): 130751
GH16 (28): 137043; 79763; 91312; 68302; 78076; 132320; 75911; 108700; 137517; 76036; 81354; 79846; 70112; 138093; 81280; 92704; 139157; 134344; 134893; 131771; 36174; 84257; 136873; 58703; 81377; 79825; 115416; 136439
GH17 (4): 138683; 80115; 68521; 71570
GH18 (10): 104478; 71103; 83270; 123346; 98058; 74876; 67472; 136588; 131528; 137518
GH18+CBM5 (1): 135174
GH20 (1): 135385
GH23 (1): 136100
GH24 (3): 124584; 139665; 80631
GH27 (1): 122373
GH28 (3): 137753; 88151; 117949
GH30 (4): 66253; 141179; 75510; 87686
GH31 (5): 117060; 128752; 119800; 71857; 140247
GH35 (1): 68314
GH37 (2): 69991; 72147
GH38 (1): 137421
GH47 (11): 64685; 141411; 59991; 82285; 141391; 101092; 19948; 96554; 123074; 136340; 126300
GH55 (2): 65415; 135695
GH63 (1): 104839
GH71 (4): 77043; 135835; 69369; 120259
GH72 (1): 136645
GH72+CBM43 (3): 71652; 82954; 136653
GH79 (9): 120946; 88822; 73673; 86916; 130904; 138398; 71074; 81742; 134337
GH85 (1): 93186
GH88 (2): 60813; 69504
GH92 (2): 137392; 78809
GH95 (1): 86295
GH128 (7): 124762; 111813; 78694; 64134; 133028; 67423; 121051
GH152 (2): 71739; 71738
GH154 (1): 138998
GH195 (1): 120953
GHnc (10): 123040; 123218; 128170; 125516; 126824; 107477; 134253; 72137; 16142; 117945
GT1 (5): 120790; 132496; 133886; 65422; 133555
GT2 (23): 57359; 138739; 80663; 85773; 124543; 100794; 76761; 120635; 67033; 88883; 64935; 140406; 77111; 123538; 69018; 129574; 110862; 137345; 135373; 128912; 129632; 72612; 135132
GT3 (1): 136095
GT4 (6): 132706; 98579; 100063; 77733; 124074; 75681
GT8 (8): 81394; 108192; 141322; 116089; 66554; 140274; 98724; 88827
GT15 (3): 133372; 66040; 66096
GT17 (1): 82631
GT20 (5): 84394; 123254; 111917; 140015; 73647
GT21 (1): 79757
GT22 (4): 137077; 75975; 131663; 140970
GT24 (1): 138151
GT31 (1): 130371
GT32 (1): 18827
GT33 (1): 86185
GT35 (1): 80839
GT39 (5): 126127; 139762; 97748; 141123; 134829
GT48 (2): 132561; 130482
GT50 (1): 133905
GT57 (4): 77033; 126253; 131379; 114204
GT58 (1): 81221
GT59 (1): 65576
GT66 (2): 116885; 116875
GT69 (3): 120967; 125406; 135885
GT76 (1): 135136
GT90 (7): 90418; 120836; 83231; 75805; 98668; 97235; 135844
GTnc (6): 81285; 127556; 76047; 89873; 92702; 125877
PL8 (1): 115236
PL14 (10): 90831; 131615; 140762; 129232; 124857; 112767; 125333; 85785; 101489; 59429
PL35 (1): 79761
PL38 (1): 66428
CE4 (11): 86264; 64997; 65589; 134595; 137568; 136004; 137919; 93449; 77406; 83124; 136007
CE5 (1): 68346
CE8 (2): 125279; 131326
CEnc (3): 130422; 129610; 137694
AA1 (9): 125416; 138720; 91903; 80998; 106017; 109969; 124377; 135725; 135254
AA2 (2): 121324; 132964
AA3 (14): 77776; 90483; 79640; 135999; 88766; 88081; 132484; 106460; 90526; 77607; 91211; 120714; 96127; 139014
AA5 (7): 89988; 94496; 89223; 76020; 75155; 136945; 137394
AA6 (3): 99081; 125950; 89677
AA7 (1): 80866
AA9 (4): 125221; 98382; 121518; 109568
AA14 (4): 135525; 74189; 75264; 133708
CBM1+GH5 (1): 73432
CBM12 (2): 77301; 139331
CBM13 (13): 26133; 136127; 87331; 88411; 123749; 93469; 121675; 83384; 126885; 133378; 83402; 89419; 117878
CBM18+GH16 (1): 71433
CBM21 (2): 134101; 126399
CBM48 (1): 35177
CBM48+GH13 (1): 132327
CBM50 (2): 116006; 139601
CBM50+CBM50 (1): 25938
CBM52+CBM52 (1): 105099
CBMnc (1): 113793

This is Laccaria bicolor Cham3 v1.0 (LacbiCham3_1).